Organism: Rattus rattus
Source: Rat Genome Database Pathway Ontology annotations
Evidence codes: ISO sequence orthology

Genes annotated directly (4):
- Chrm2 (cholinergic receptor muscarinic 2): ISO PMID:23841840
- Gnai2 (G protein subunit alpha i2): ISO PMID:23759942
- Gnai1 (G protein subunit alpha i1): ISO PMID:23759942
- Chrm4 (cholinergic receptor muscarinic 4): ISO PMID:23841840

Pathway: acetylcholine signaling pathway via muscarinic acetylcholine receptors engaging G alphai protein family
Acetylcholine signaling via receptor type M2 and M4 primarily engages G alphai protein family resulting in inhibition of adenylate cyclases and reduction of intracellular cAMP. The receptors are expressed in various areas of the brain and the cell membrane of effector tissues. A special feature is their role as autoreceptors at the presynapse of cholinergic neurons.
Identifier: PW:0000856
Parent terms: is a acetylcholine signaling pathway via muscarinic acetylcholine receptor
